Organism: Brachypodium distachyon. Proteins placed by automatic annotation (unreviewed entries).

Sub-pathway: trans-cinnamate from L-phenylalanine
Step 1 of 1: phenylalanine ammonia-lyase (EC 4.3.1.24); phenylalanine/tyrosine ammonia-lyase (EC 4.3.1.25). Genes: LOC100843583 (I1IAZ3), LOC100829928 (I1IBL7), LOC100839236 (I1IBR5), LOC100840340 (I1IBR6), LOC100841149 (I1IBR7), LOC100841454 (I1IBR8), LOC100845653 (I1IZQ0), LOC100844192 (A0A0Q3JNS6)
  L-phenylalanine = (E)-cinnamate + NH4(+) [RHEA:21384]

Pathway: trans-cinnamate biosynthesis (phenylpropanoid metabolism) in Brachypodium distachyon.
